One subsystem of EMBL GEMs Granulicella tundricola MP5ACTX9, a genome-scale metabolic model of Granulicella tundricola MP5ACTX9: 26 reactions and 15 genes.
The model file names no subsystems; reactions are grouped by the subsystem or pathway that their identifiers have in BiGG, VMH, KEGG or MetaCyc, so a group may be only a fragment of its pathway.

1. Murein D,D-endopeptidase (murein5px4p) (periplasm)
   H2O + Two disacharide linked murein units, pentapeptide crosslinked tetrapeptide (A2pm->D-ala) (middle of chain) => Two linked disacharide pentapeptide and tetrapeptide murein units (uncrosslinked, middle of chain)  (periplasm)
   Genes: WP_013581842.1

2. Murein D,D-endopeptidase (murein4px4px4p) (periplasm)
   H2O + Three disacharide linked murein units (tetrapeptide crosslinked tetrapeptide (A2pm->D-ala) & tetrapeptide corsslinked tetrapeptide (A2pm->D-ala)) (middle of chain) => Three disacharide linked murein units (tetrapeptide crosslinked tetrapeptide (A2pm->D-ala), one uncrosslinked tetrapaptide) (middle of chain)  (periplasm)
   Genes: WP_013581842.1

3. Murein lytic transglycosylase (murein4px4p4p) (periplasm)
   Three disacharide linked murein units (tetrapeptide crosslinked tetrapeptide (A2pm->D-ala), one uncrosslinked tetrapaptide) (middle of chain) => N-Acetyl-D-glucosamine(anhydrous)N-Acetylmuramyl-tetrapeptide + Two disacharide linked murein units, tetrapeptide corsslinked tetrapeptide (A2pm->D-ala) (middle of chain)  (periplasm)
   Genes: WP_013579082.1 or WP_013580391.1 or WP_013581319.1

4. N-Acetyl-D-glucosamine(anhydrous)N-Acetylmuramyl-tetrapeptide amidase (periplasm)
   N-Acetyl-D-glucosamine(anhydrous)N-Acetylmuramyl-tetrapeptide + H2O => L-alanine-D-glutamate-meso-2,6-diaminoheptanedioate-D-alanine + N-Acetyl-D-glucosamine(anhydrous)N-Acetylmuramic acid  (periplasm)
   Genes: WP_013578930.1 or WP_013579684.1

5. GlcNAc-anhMurNAc transport in via proton symport (periplasm)
   N-Acetyl-D-glucosamine(anhydrous)N-Acetylmuramic acid [periplasm] + H+ [periplasm] => N-Acetyl-D-glucosamine(anhydrous)N-Acetylmuramic acid [cytosol] + H+ [cytosol]

6. N-Acetyl-D-glucosamine(anhydrous)N-Acetylmuramyl beta -1,4-N-acetylglucosaminidase
   N-Acetyl-D-glucosamine(anhydrous)N-Acetylmuramic acid + H2O => N-Acetyl-D-glucosamine + 1,6-anhydrous-N-Acetylmuramate  (cytosol)
   Genes: WP_013579028.1

7. N-acetylglucosamine kinase, EC 2.7.1.59
   N-Acetyl-D-glucosamine + ATP => N-Acetyl-D-glucosamine 6-phosphate + ADP + H+  (cytosol)

8. 1,6-anhydrous-N-Acetylmuramate kinase
   1,6-anhydrous-N-Acetylmuramate + ATP + H2O => N-acetylmuramate 6-phosphate + ADP + H+  (cytosol)
   Genes: WP_013580598.1

9. GlcNAc-anhMurNAc tetrapeptide transport in via proton symport (periplasm)
   N-Acetyl-D-glucosamine(anhydrous)N-Acetylmuramyl-tetrapeptide [periplasm] + H+ [periplasm] => N-Acetyl-D-glucosamine(anhydrous)N-Acetylmuramyl-tetrapeptide [cytosol] + H+ [cytosol]

10. N-Acetyl-D-glucosamine(anhydrous)N-Acetylmuramyl-tetrapeptide amidase
   N-Acetyl-D-glucosamine(anhydrous)N-Acetylmuramyl-tetrapeptide + H2O => L-alanine-D-glutamate-meso-2,6-diaminoheptanedioate-D-alanine + N-Acetyl-D-glucosamine(anhydrous)N-Acetylmuramic acid  (cytosol)
   Genes: WP_013578930.1

11. UDP-N-acetylmuramate:L-alanyl-gamma-D-glutamyl-meso-diaminopimelate-D-alanine ligase
   L-alanine-D-glutamate-meso-2,6-diaminoheptanedioate-D-alanine + ATP + UDP-N-acetylmuramate => ADP + H+ + Phosphate + UDP-N-acetylmuramoyl-L-alanyl-D-gamma-glutamyl-meso-2,6-diaminopimelate-D-alanine  (cytosol)
   Genes: WP_013581154.1

12. UDP-N-acetylmuramoyl-L-alanyl-D-gamma-glutamyl-meso-2,6-diaminopimelate-D-alanine L,D-carboxypeptidase
   H2O + UDP-N-acetylmuramoyl-L-alanyl-D-gamma-glutamyl-meso-2,6-diaminopimelate-D-alanine => D-Alanine + UDP-N-acetylmuramoyl-L-alanyl-D-gamma-glutamyl-meso-2,6-diaminopimelate  (cytosol)

13. N-Acetyl-D-glucosamine(anhydrous)N-Acetylmuramyl-tetrapeptide beta -1,4-N-acetylglucosaminidase
   N-Acetyl-D-glucosamine(anhydrous)N-Acetylmuramyl-tetrapeptide + H2O => N-Acetyl-D-glucosamine + 1,6-anhydrous-N-Acetylmuramyl-tetrapeptide  (cytosol)
   Genes: WP_013579028.1

14. Anhydrous-N-Acetylmuramyl-tetrapeptide amidase
   1,6-anhydrous-N-Acetylmuramyl-tetrapeptide + H2O => L-alanine-D-glutamate-meso-2,6-diaminoheptanedioate-D-alanine + 1,6-anhydrous-N-Acetylmuramate  (cytosol)
   Genes: WP_013578930.1

15. Murein D,D-endopeptidase (murein4px4p) (periplasm)
   H2O + Two disacharide linked murein units, tetrapeptide corsslinked tetrapeptide (A2pm->D-ala) (middle of chain) => Two linked disacharide tetrapeptide murein units (uncrosslinked, middle of chain)  (periplasm)
   Genes: WP_013581842.1

16. Murein lytic transglycosylase (murein4p4p) (periplasm)
   Two linked disacharide tetrapeptide murein units (uncrosslinked, middle of chain) => 2 N-Acetyl-D-glucosamine(anhydrous)N-Acetylmuramyl-tetrapeptide  (periplasm)
   Genes: WP_013579082.1 or WP_013580391.1 or WP_013581319.1

17. Murein L,D-endopeptidase (murein3px3p) (periplasm)
   H2O + Two disacharide linked murein units, tripeptide crosslinked tripeptide (A2pm->A2pm) (middle of chain) => Two linked disacharide tripeptide murein units (uncrosslinked, middle of chain)  (periplasm)
   Genes: WP_013579621.1 or WP_013580065.1 or WP_013580505.1 or WP_013580506.1 or WP_013580929.1 or WP_013581198.1

18. Murein lytic transglycosylase (murein3p3p) (periplasm)
   Two linked disacharide tripeptide murein units (uncrosslinked, middle of chain) => 2 N-Acetyl-D-glucosamine(anhydrous)N-Acetylmuramyl-tripeptide  (periplasm)
   Genes: WP_013579082.1 or WP_013580391.1 or WP_013581319.1

19. N-Acetyl-D-glucosamine(anhydrous)N-Acetylmuramyl-tripeptide amidase (periplasm)
   N-Acetyl-D-glucosamine(anhydrous)N-Acetylmuramyl-tripeptide + H2O => L-alanine-D-glutamate-meso-2,6-diaminoheptanedioate + N-Acetyl-D-glucosamine(anhydrous)N-Acetylmuramic acid  (periplasm)
   Genes: WP_013578930.1 or WP_013579684.1

20. GlcNAc-anhMurNAc tripeptide transport in via proton symport (periplasm)
   N-Acetyl-D-glucosamine(anhydrous)N-Acetylmuramyl-tripeptide [periplasm] + H+ [periplasm] => N-Acetyl-D-glucosamine(anhydrous)N-Acetylmuramyl-tripeptide [cytosol] + H+ [cytosol]

21. N-Acetyl-D-glucosamine(anhydrous)N-Acetylmuramyl-tripeptide amidase
   N-Acetyl-D-glucosamine(anhydrous)N-Acetylmuramyl-tripeptide + H2O => L-alanine-D-glutamate-meso-2,6-diaminoheptanedioate + N-Acetyl-D-glucosamine(anhydrous)N-Acetylmuramic acid  (cytosol)
   Genes: WP_013578930.1

22. UDP-N-acetylmuramate:L-alanyl-gamma-D-glutamyl-meso-diaminopimelate ligase
   L-alanine-D-glutamate-meso-2,6-diaminoheptanedioate + ATP + UDP-N-acetylmuramate => ADP + H+ + Phosphate + UDP-N-acetylmuramoyl-L-alanyl-D-gamma-glutamyl-meso-2,6-diaminopimelate  (cytosol)
   Genes: WP_013581154.1

23. N-Acetyl-D-glucosamine(anhydrous)N-Acetylmuramyl-tripeptide beta -1,4-N-acetylglucosaminidase
   N-Acetyl-D-glucosamine(anhydrous)N-Acetylmuramyl-tripeptide + H2O => N-Acetyl-D-glucosamine + 1,6-anhydrous-N-Acetylmuramyl-tripeptide  (cytosol)
   Genes: WP_013579028.1

24. Anhydrous-N-Acetylmuramyl-tripeptide amidase
   1,6-anhydrous-N-Acetylmuramyl-tripeptide + H2O => L-alanine-D-glutamate-meso-2,6-diaminoheptanedioate + 1,6-anhydrous-N-Acetylmuramate  (cytosol)
   Genes: WP_013578930.1

25. Murein L,D-endopeptidase (murein5px3p) (periplasm)
   H2O + Two disacharide linked murein units, pentapeptide corsslinked tripeptide (A2pm->A2pm) (middle of chain) => Two linked disacharide pentapeptide and tripeptide murein units (uncrosslinked, middle of chain)  (periplasm)
   Genes: WP_013579621.1 or WP_013580065.1 or WP_013580505.1 or WP_013580506.1 or WP_013580929.1 or WP_013581198.1

26. Murein lytic transglycosylase (murein4p3p) (periplasm)
   Two linked disacharide tetrapeptide and tripeptide murein units (uncrosslinked, middle of chain) => N-Acetyl-D-glucosamine(anhydrous)N-Acetylmuramyl-tripeptide + N-Acetyl-D-glucosamine(anhydrous)N-Acetylmuramyl-tetrapeptide  (periplasm)
   Genes: WP_013579082.1 or WP_013580391.1 or WP_013581319.1

Subsystem: Murein Recycling